# Oxidative phosphorylation - Pseudomonas chlororaphis PA23
KEGG pathway pch00190
Organism: Pseudomonas chlororaphis PA23 (Prokaryotes > Bacteria > other Gammaproteobacteria > Pseudomonas)
The steps and any description are KEGG's general ones. This genome's genes are matched to them by orthology.
Class: Metabolism > Energy metabolism

Reactions:
- Succinate + Quinone => Fumarate + Hydroquinone. Quinone + Succinate <=> Hydroquinone + Fumarate (R02164, EC 1.3.5.1). Catalysed by succinate dehydrogenase flavoprotein subunit: sdhA (EY04_08145); succinate dehydrogenase iron-sulfur subunit: sdhB (EY04_08150); succinate dehydrogenase cytochrome b subunit: EY04_08135; succinate dehydrogenase membrane anchor subunit: EY04_08140.
- Ubiquinone + NADH + H+ => Ubiquinol + NAD+. Ubiquinone + NADH + H+ + 4 H+ <=> Ubiquinol + NAD+ + 4 H+ (R11945, EC 7.1.1.2). Catalysed by NADH-quinone oxidoreductase subunit A: EY04_19525; NADH-quinone oxidoreductase subunit B: EY04_19530; NADH-quinone oxidoreductase subunit E: EY04_19540; NADH-quinone oxidoreductase subunit F: EY04_19545; NADH-quinone oxidoreductase subunit G: EY04_19550; NADH-quinone oxidoreductase subunit H: EY04_19555; NADH-quinone oxidoreductase subunit I: EY04_19560; NADH-quinone oxidoreductase subunit J: EY04_19565; NADH-quinone oxidoreductase subunit K: EY04_19570; NADH-quinone oxidoreductase subunit L: EY04_19575; NADH-quinone oxidoreductase subunit M: EY04_19580; NADH-quinone oxidoreductase subunit N: EY04_19585; NADH-quinone oxidoreductase subunit C/D: EY04_19535.

Other genes on the map:
- EY04_26900: NADH dehydrogenase [K03885; EC 1.6.5.9]
- EY04_25750: ubiquinol-cytochrome C reductase [K00411; EC 7.1.1.8]
- EY04_25745: cytochrome B [K00412]
- EY04_25740: cytochrome C [K00413]
- EY04_25520: protoheme IX farnesyltransferase [K02257; EC 2.5.1.141]
- EY04_29145: protoheme IX farnesyltransferase [K02257; EC 2.5.1.141]
- EY04_25525: cytochrome C oxidase [K02300]
- EY04_01020: cytochrome C oxidase subunit IV [K02277; EC 7.1.1.9]
- EY04_01010: cytochrome C oxidase subunit III [K02276; EC 7.1.1.9]
- EY04_01015: bb3-type cytochrome oxidase subunit IV [K02276; EC 7.1.1.9]
- EY04_29170: MFS transporter [K02276; EC 7.1.1.9]
- EY04_01005: cytochrome C oxidase [K02274; EC 7.1.1.9]
- EY04_29180: cytochrome oxidase subunit I [K02274; EC 7.1.1.9]
- EY04_01000: cytochrome B558 subunit A [K02275; EC 7.1.1.9]
- EY04_29185: cytochrome B559 subunit alpha [K02275; EC 7.1.1.9]
- EY04_29175: cysteine synthase [K02258]
- EY04_29150: cytochrome B561 [K02259; EC 1.17.99.9]
- EY04_09250: cbb3-type cytochrome c oxidase subunit I [K00404; EC 7.1.1.9]
- EY04_09270: cbb3-type cytochrome c oxidase subunit I [K00404; EC 7.1.1.9]
- EY04_13475: cbb3-type cytochrome c oxidase subunit I [K00404; EC 7.1.1.9]
- EY04_09245: cbb3-type cytochrome c oxidase subunit II [K00405]
- EY04_09265: cbb3-type cytochrome c oxidase subunit II [K00405]
- EY04_09240: cytochrome oxidase [K00407]
- EY04_09260: cytochrome C oxidase [K00407]
- EY04_09235: cytochrome Cbb3 [K00406]
- EY04_09255: cytochrome Cbb3 [K00406]
- EY04_25530: cytochrome o ubiquinol oxidase subunit III [K02299]
- EY04_25535: cytochrome o ubiquinol oxidase subunit I [K02298; EC 7.1.1.3]
- EY04_25540: ubiquinol oxidase subunit II [K02297; EC 7.1.1.3]
- EY04_19200: cytochrome D ubiquinol oxidase subunit I [K00425; EC 7.1.1.7]
- EY04_27250: cytochrome D ubiquinol oxidase subunit I [K00425; EC 7.1.1.7]
- EY04_19205: ubiquinol oxidase subunit II [K00426; EC 7.1.1.7]
- EY04_27245: ubiquinol oxidase subunit II [K00426; EC 7.1.1.7]
- EY04_00995: cytochrome C [K08738]
- EY04_24570: calcium channel protein [K08738]
- EY04_29550: ATP F0F1 synthase subunit alpha [K02111; EC 7.1.2.2, 7.2.2.1]
- EY04_29560: ATP synthase F0F1 subunit beta [K02112; EC 7.1.2.2, 7.2.2.1]
- EY04_29555: ATP F0F1 synthase subunit gamma [K02115]
- EY04_29545: ATP synthase F0F1 subunit delta [K02113]
- EY04_29565: ATP synthase F0F1 subunit epsilon [K02114]
- EY04_29530: ATP synthase F0F1 subunit A [K02108]
- EY04_29540: ATP synthase subunit B [K02109]
- EY04_29535: ATP synthase F0F1 subunit C [K02110]
- EY04_28305: inorganic pyrophosphatase [K01507; EC 3.6.1.1]
- EY04_30750: polyphosphate kinase [K00937; EC 2.7.4.1]
- EY04_14555: polyphosphate kinase [K22468; EC 2.7.4.34]
- EY04_25335: polyphosphate kinase [K22468; EC 2.7.4.34]

Modules complete in this genome:
- Cytochrome c oxidase, cbb3-type (M00156)
- NADH:quinone oxidoreductase, prokaryotes (M00144)
- Succinate dehydrogenase, prokaryotes (M00149)
- Cytochrome bc1 complex respiratory unit (M00151)
- Cytochrome c oxidase, prokaryotes (M00155)
- Cytochrome o ubiquinol oxidase (M00417)
- F-type ATPase, prokaryotes and chloroplasts (M00157)
